3-phenylpropanoate degradation in Streptomyces qaidamensis

Class: Aromatic compound metabolism. Proteins placed by automatic annotation (unreviewed entries).

Member: 3-carboxyethylcatechol 2,3-dioxygenase (EC 1.13.11.16). Genes: mhpB (A4E84_36440, A0A143CC03)
  (2E)-3-(2,3-dihydroxyphenyl)prop-2-enoate + O2 = (2Z,4E,7E)-2-hydroxy-6-oxonona-2,4,7-trienedioate + H(+) [RHEA:25054]
  3-(2,3-dihydroxyphenyl)propanoate + O2 = (2Z,4E)-2-hydroxy-6-oxonona-2,4-dienedioate + H(+) [RHEA:23840]
